MapMan bin: Protein biosynthesis > ribosome biogenesis > large ribosomal subunit (LSU) > LSU proteome > component RPL27
Species: Anthoceros agrestis
Database: MapMan bin assignment (PLAZA 5.0)
Identifier: 17.1.2.1.27
Parent bin: Protein biosynthesis > ribosome biogenesis > large ribosomal subunit (LSU) > LSU proteome

Genes assigned to this bin (4):
- AagrBONN_evm.TU.Sc2ySwM_344.1894
- AagrBONN_evm.TU.Sc2ySwM_362.2384
- AagrBONN_evm.TU.Sc2ySwM_368.2262
- AagrBONN_evm.TU.Sc2ySwM_369.581
